Organism: Limnoglobus roseus. Proteins placed by automatic annotation (unreviewed entries).

Sub-pathway: alpha-ribazole from 5,6-dimethylbenzimidazole
Step 1 of 2: nicotinate-nucleotide--dimethylbenzimidazole phosphoribosyltransferase (EC 2.4.2.21). Genes: cobT (PX52LOC_05253, A0A5C1AJ92)
  5,6-dimethylbenzimidazole + nicotinate beta-D-ribonucleotide = alpha-ribazole 5'-phosphate + nicotinate + H(+) [RHEA:11196]

Pathway: alpha-ribazole biosynthesis (nucleoside biosynthesis) in Limnoglobus roseus.
